Organism: Microscilla marina ATCC 23134. Proteins placed by automatic annotation (unreviewed entries).

Sub-pathway: GMP from XMP (L-Gln route)
Step 1 of 1: GMP synthase (glutamine-hydrolyzing) (EC 6.3.5.2). Genes: guaA (M23134_05591, A1ZI51)
  XMP + L-glutamine + ATP + H2O = GMP + L-glutamate + AMP + diphosphate + 2 H(+) [RHEA:11680]

Pathway: GMP biosynthesis (purine metabolism) in Microscilla marina ATCC 23134.
